Organism: Zea mays P39
Source: MaizeGDB_E2P2_P39 E2P2 pathway table (computationally predicted pathway/genome database)

Reaction steps:
1. UDP-α-D-glucose + (indol-3-yl)acetate => indole-3-acetyl-β-1-D-glucose + UDP (EC 2.4.1.121)
   enzyme: indole-3-acetate beta-glucosyltransferase, encoded by Zm00040ab057000

Genes (1): Zm00040ab057000

This is the pathway superpathway of indole-3-acetate conjugate biosynthesis

Identifier: PWY-1782
Synonyms: superpathway of IAA conjugation; superpathway of indole-3-acetic acid conjugate biosynthesis; superpathway of IAA conjugate biosynthesis
Pathway class: Indole-3-acetate Inactivation
Linked pathways: (indol-3-yl)acetate -> indole-3-acetate biosynthesis II
Evidence in the reference record: experimental
References: PMID 9733548

Summary (from the reference record of this pathway):
There are at least two types of IAA conjugates: ester and amide conjugates. The ester conjugates are formed with sugars or polyols through an oxygen bridge, whereas the amide conjugates are formed with amino acids or polypeptides through an amide bond. The content of conjugates varies among different plants. Arabidopsis leaves contain predominantly amide conjugates while maize has been shown to possess various ester conjugates. IAA-polypeptides are proposed to constitute the bulk fraction of amide conjugates in Arabidopsis. A 35kDa protein covalently linked with IAA was detected using the bean IAP1 protein probe [PMID 11830675]. In addition to the amide conjugates IAA-glucose has been detected in Arabidopsis leaves. It is thought IAA-glucose is an intermediate in IAA metabolism. Unlike what is known in maize, the next coupling reaction has not been identified for IAA-glucose. Although considerable studies (esp. radio tracer experiments) have been carried out in the area of IAA amide conjugate biosynthesis in Arabidopsis, enzymes and enzymatic reactions are poorly characterized.
